One subsystem of EMBL GEMs Acidovorax wautersii DSM 27981, a genome-scale metabolic model of Acidovorax wautersii DSM 27981: 4 reactions and 5 genes.
The model file names no subsystems; reactions are grouped by the subsystem or pathway that their identifiers have in BiGG, VMH, KEGG or MetaCyc, so a group may be only a fragment of its pathway.

reaction | equation | compartment | EC | gene rule | PMID
Methylglyoxal synthase | Dihydroxyacetone phosphate -> Methylglyoxal + Phosphate | cytosol | 4.2.3.3 | WP_092939817.1 (can also be spontaneous) | -
Aldose reductase (methylglyoxal) | H+ + Methylglyoxal + NADPH -> Acetol + NADP+ | cytosol | 1.1.1.- | WP_092939562.1 | -
Lactoylglutathione lyase | Reduced glutathione + Methylglyoxal -> (R)-S-Lactoylglutathione | cytosol | 4.4.1.5 | WP_092939416.1 | -
Hydroxyacylglutathione hydrolase | H2O + (R)-S-Lactoylglutathione -> Reduced glutathione + H+ + D-Lactate | cytosol | 3.1.2.6 | WP_092936788.1 or WP_092937998.1 | -

Genes: WP_092939562.1, WP_092936788.1, WP_092937998.1, WP_092939416.1, WP_092939817.1

Subsystem: Methylglyoxal Metabolism